Clusters of the STRING functional association network
Organism: Rosa chinensis

Chloroplast thylakoid membrane protein complex, and Heteropolysaccharide binding: A0A2P6PNM3, A0A2P6PW22, A0A2P6R7M5, A0A2P6RLW2, A0A2P6S5E5, A0A2P6SIB0
Mixed, incl. Heme transport, and Plant ATP synthase F0: A0A2P6P100, A0A2P6P101, A0A2P6P105, A0A2P6P112, A0A2P6P139, CCMC, A0A2P6P154, A0A2P6P159, A0A2P6PMK4, A0A2P6RZE5
Heme transport, and Plant ATP synthase F0: A0A2P6P105, A0A2P6P112, CCMC, A0A2P6P159, A0A2P6PMK4
Glutathione S-transferase, N-terminal: A0A2P6P211, A0A2P6P214, A0A2P6P2K0, A0A2P6P2K1, A0A2P6P2K3, A0A2P6P2L4, A0A2P6P2M8, A0A2P6P2N0, A0A2P6P6Z7, A0A2P6P708, A0A2P6P710, A0A2P6PBD9, A0A2P6PHB4, A0A2P6PUM9, A0A2P6PUN3, A0A2P6PUN7, A0A2P6PUN8, A0A2P6PUX0, A0A2P6PVP0, A0A2P6PWK7, A0A2P6PWN0, A0A2P6PY71, A0A2P6PZF1, A0A2P6Q8W3, A0A2P6Q927, A0A2P6Q931, A0A2P6Q932, A0A2P6Q933, A0A2P6Q935, A0A2P6Q938, A0A2P6Q942, A0A2P6QJE8, A0A2P6QP15, A0A2P6QRR8, A0A2P6QRS0, A0A2P6QRS4, A0A2P6QUT7, A0A2P6R2W5, A0A2P6R9H1, A0A2P6R9I1, A0A2P6R9J5, A0A2P6RAE3, A0A2P6RAE8, A0A2P6RFT4, A0A2P6S0D6, A0A2P6SD90, A0A2P6SD92, A0A2P6SDA2, A0A2P6SDA8, A0A2P6SDD0, A0A2P6SJS1, A0A2P6SJS8, A0A2P6SJT4, A0A2P6SJU8, A0A2P6SK09
Glutathione S-transferase, N-terminal: A0A2P6P211, A0A2P6P214, A0A2P6P2K0, A0A2P6P2K3, A0A2P6P2L4, A0A2P6P2M8, A0A2P6P2N0, A0A2P6P6Z7, A0A2P6P708, A0A2P6P710, A0A2P6PBD9, A0A2P6PHB4, A0A2P6PUM9, A0A2P6PUN3, A0A2P6PUN7, A0A2P6PUN8, A0A2P6PUX0, A0A2P6PVP0, A0A2P6PWK7, A0A2P6PWN0, A0A2P6PY71, A0A2P6PZF1, A0A2P6Q8W3, A0A2P6Q927, A0A2P6Q931, A0A2P6Q932, A0A2P6Q933, A0A2P6Q935, A0A2P6Q938, A0A2P6Q942, A0A2P6QJE8, A0A2P6QP15, A0A2P6QRR8, A0A2P6QRS0, A0A2P6QRS4, A0A2P6QUT7, A0A2P6R2W5, A0A2P6R9H1, A0A2P6R9J5, A0A2P6RAE3, A0A2P6RAE8, A0A2P6RFT4, A0A2P6S0D6, A0A2P6SDA8, A0A2P6SDD0, A0A2P6SJS1, A0A2P6SJS8, A0A2P6SJT4, A0A2P6SJU8, A0A2P6SK09
Glutathione metabolism: A0A2P6P211, A0A2P6P214, A0A2P6P2K0, A0A2P6P2K3, A0A2P6P2M8, A0A2P6P2N0, A0A2P6P6Z7, A0A2P6P708, A0A2P6P710, A0A2P6PBD9, A0A2P6PUM9, A0A2P6PUN3, A0A2P6PUN7, A0A2P6PUN8, A0A2P6PUX0, A0A2P6PVP0, A0A2P6PWK7, A0A2P6PWN0, A0A2P6PY71, A0A2P6PZF1, A0A2P6Q8W3, A0A2P6Q927, A0A2P6Q931, A0A2P6Q932, A0A2P6Q933, A0A2P6Q935, A0A2P6Q938, A0A2P6Q942, A0A2P6QJE8, A0A2P6QP15, A0A2P6QRS0, A0A2P6QRS4, A0A2P6QUT7, A0A2P6R2W5, A0A2P6RAE3, A0A2P6RAE8, A0A2P6RFT4, A0A2P6S0D6, A0A2P6SDA8, A0A2P6SDD0, A0A2P6SJS1, A0A2P6SJS8, A0A2P6SJT4, A0A2P6SJU8, A0A2P6SK09
Glutathione metabolism: A0A2P6P211, A0A2P6P214, A0A2P6P2K0, A0A2P6P2K3, A0A2P6P2M8, A0A2P6P2N0, A0A2P6P6Z7, A0A2P6P708, A0A2P6P710, A0A2P6PBD9, A0A2P6PUM9, A0A2P6PUN3, A0A2P6PUN7, A0A2P6PUX0, A0A2P6PVP0, A0A2P6PWK7, A0A2P6PWN0, A0A2P6PY71, A0A2P6PZF1, A0A2P6Q8W3, A0A2P6Q931, A0A2P6Q932, A0A2P6Q933, A0A2P6Q935, A0A2P6Q938, A0A2P6Q942, A0A2P6QJE8, A0A2P6QP15, A0A2P6QRS0, A0A2P6QRS4, A0A2P6QUT7, A0A2P6R2W5, A0A2P6RAE3, A0A2P6RAE8, A0A2P6RFT4, A0A2P6S0D6, A0A2P6SJS1, A0A2P6SJT4, A0A2P6SJU8, A0A2P6SK09
Glutathione metabolism: A0A2P6P211, A0A2P6P214, A0A2P6P2K0, A0A2P6P2K3, A0A2P6P2M8, A0A2P6P2N0, A0A2P6P6Z7, A0A2P6P708, A0A2P6P710, A0A2P6PBD9, A0A2P6PUM9, A0A2P6PUN7, A0A2P6PUX0, A0A2P6PVP0, A0A2P6PWK7, A0A2P6PWN0, A0A2P6PY71, A0A2P6PZF1, A0A2P6Q932, A0A2P6Q933, A0A2P6Q938, A0A2P6Q942, A0A2P6QJE8, A0A2P6QP15, A0A2P6QRS0, A0A2P6QRS4, A0A2P6QUT7, A0A2P6R2W5, A0A2P6RAE3, A0A2P6RAE8, A0A2P6RFT4, A0A2P6S0D6, A0A2P6SJT4, A0A2P6SJU8, A0A2P6SK09
Glutathione metabolism: A0A2P6P211, A0A2P6P214, A0A2P6P2K0, A0A2P6P2K3, A0A2P6P2M8, A0A2P6P6Z7, A0A2P6P708, A0A2P6P710, A0A2P6PBD9, A0A2P6PUM9, A0A2P6PUN7, A0A2P6PUX0, A0A2P6PVP0, A0A2P6PWK7, A0A2P6PWN0, A0A2P6PY71, A0A2P6PZF1, A0A2P6Q938, A0A2P6Q942, A0A2P6QJE8, A0A2P6QP15, A0A2P6QUT7, A0A2P6R2W5, A0A2P6RAE3, A0A2P6RAE8, A0A2P6RFT4, A0A2P6S0D6, A0A2P6SJT4, A0A2P6SJU8, A0A2P6SK09
Mixed, incl. Glutathione S-transferase, C-terminal domain, and Glutathione peroxidase active site: A0A2P6P211, A0A2P6P214, A0A2P6P2K0, A0A2P6P2K3, A0A2P6P2M8, A0A2P6P6Z7, A0A2P6P708, A0A2P6P710, A0A2P6PUM9, A0A2P6PUX0, A0A2P6PVP0, A0A2P6PWK7, A0A2P6PWN0, A0A2P6PY71, A0A2P6PZF1, A0A2P6Q942, A0A2P6QJE8, A0A2P6QP15, A0A2P6QUT7, A0A2P6RAE3, A0A2P6RAE8, A0A2P6RFT4, A0A2P6S0D6, A0A2P6SJT4, A0A2P6SK09
Mixed, incl. Glutathione peroxidase active site, and Protein glutathionylation: A0A2P6P211, A0A2P6P2K0, A0A2P6P2K3, A0A2P6P2M8, A0A2P6P6Z7, A0A2P6P708, A0A2P6P710, A0A2P6PVP0, A0A2P6PWK7, A0A2P6PWN0, A0A2P6PY71, A0A2P6QJE8, A0A2P6QP15, A0A2P6QUT7, A0A2P6RAE3, A0A2P6RAE8, A0A2P6RFT4, A0A2P6S0D6, A0A2P6SJT4, A0A2P6SK09
Mixed, incl. Glutathione peroxidase active site, and Protein glutathionylation: A0A2P6P2K0, A0A2P6P2K3, A0A2P6P6Z7, A0A2P6P708, A0A2P6P710, A0A2P6PVP0, A0A2P6PWK7, A0A2P6PY71, A0A2P6QP15, A0A2P6QUT7, A0A2P6RAE8, A0A2P6RFT4, A0A2P6S0D6, A0A2P6SJT4, A0A2P6SK09
Glutathione peroxidase active site, and Glutathione reductase: A0A2P6P6Z7, A0A2P6P708, A0A2P6P710, A0A2P6PVP0, A0A2P6PY71, A0A2P6QP15, A0A2P6QUT7, A0A2P6RFT4, A0A2P6SJT4, A0A2P6SK09
Glutathione reductase, and Glutathione peroxidase active site: A0A2P6P710, A0A2P6PVP0, A0A2P6PY71, A0A2P6QP15, A0A2P6SK09
Tyrosine catabolism, and Elongation factor 1-gamma, plant: A0A2P6P718, A0A2P6PC79, A0A2P6PC81, A0A2P6PC88, A0A2P6PF42, A0A2P6PF52, A0A2P6PF74, A0A2P6PFB1, A0A2P6PFC5, A0A2P6PPR1, A0A2P6PWK9, A0A2P6PY02, A0A2P6Q2E1, A0A2P6Q2T7, A0A2P6QAB8, A0A2P6QQV8, A0A2P6QUI0, A0A2P6QYJ9, A0A2P6RD10, A0A2P6REQ2, A0A2P6S0D2, A0A2P6SA54, A0A2P6SG37, A0A2P6SQ98
Tyrosine catabolism, and Fumarylacetoacetase-like, C-terminal: A0A2P6P718, A0A2P6PC79, A0A2P6PC81, A0A2P6PC88, A0A2P6PF42, A0A2P6PF52, A0A2P6PF74, A0A2P6PPR1, A0A2P6PWK9, A0A2P6Q2E1, A0A2P6Q2T7, A0A2P6QAB8, A0A2P6QQV8, A0A2P6QYJ9, A0A2P6RD10, A0A2P6REQ2, A0A2P6S0D2, A0A2P6SG37, A0A2P6SQ98
Tyrosine catabolism, and Acylpyruvate hydrolase activity: A0A2P6P718, A0A2P6PC79, A0A2P6PC81, A0A2P6PC88, A0A2P6PPR1, A0A2P6Q2E1, A0A2P6Q2T7, A0A2P6QAB8, A0A2P6QYJ9, A0A2P6RD10, A0A2P6REQ2, A0A2P6S0D2, A0A2P6SG37
L-phenylalanine catabolic process: A0A2P6PC79, A0A2P6PC81, A0A2P6Q2E1, A0A2P6QAB8, A0A2P6REQ2, A0A2P6S0D2, A0A2P6SG37
Mixed, incl. G-box-binding factor-like, and Glutathione S-transferase, C-terminal domain: A0A2P6P6E9, A0A2P6PB56, A0A2P6PUM6, A0A2P6PUN1, A0A2P6QNP5
MAPEG family, and Eukaryotic rRNA processing: A0A2P6P610, A0A2P6Q943, A0A2P6RGA5, A0A2P6RGB2, A0A2P6RGB3
Mitochondrial calcium ion transport, and AAA-type ATPase, N-terminal domain: A0A2P6P2E5, A0A2P6PAM2, A0A2P6PCM2, A0A2P6PGD5, A0A2P6PM70, A0A2P6PXM8, A0A2P6PYH0, A0A2P6PYU4, A0A2P6PZA5, A0A2P6Q1E0, A0A2P6Q776, A0A2P6Q795, A0A2P6QCN8, A0A2P6QIS7, A0A2P6QJ28, A0A2P6QL32, A0A2P6QRN2, A0A2P6QZS7, A0A2P6R0L9, A0A2P6R2I7, A0A2P6R342, A0A2P6R809, A0A2P6R9Z7, A0A2P6RD68, A0A2P6RIK0, A0A2P6RK99, A0A2P6RKA9, A0A2P6RKB7, A0A2P6RLY6, A0A2P6RLZ0, A0A2P6RM09, A0A2P6RM15, A0A2P6RM66, A0A2P6RM69, A0A2P6RM73, A0A2P6RM76, A0A2P6RM86, A0A2P6RMB2, A0A2P6RMQ5, A0A2P6RUC8, A0A2P6RUY8, A0A2P6RW81, A0A2P6RXA8, A0A2P6S3G8, A0A2P6S4R4, A0A2P6S4S6, A0A2P6S4S7, A0A2P6S4X4, A0A2P6S655, A0A2P6S6T9, A0A2P6S9K3, A0A2P6S9U2, A0A2P6SBB0, A0A2P6SBC1, A0A2P6SBD4, A0A2P6SPJ2, A0A2P6SQN8
Mitochondrial calcium ion transport, and AAA-type ATPase, N-terminal domain: A0A2P6P2E5, A0A2P6PAM2, A0A2P6PCM2, A0A2P6PGD5, A0A2P6PM70, A0A2P6PXM8, A0A2P6PYH0, A0A2P6PYU4, A0A2P6PZA5, A0A2P6Q1E0, A0A2P6Q776, A0A2P6Q795, A0A2P6QCN8, A0A2P6QIS7, A0A2P6QJ28, A0A2P6QL32, A0A2P6QRN2, A0A2P6R0L9, A0A2P6R2I7, A0A2P6R342, A0A2P6R809, A0A2P6R9Z7, A0A2P6RIK0, A0A2P6RK99, A0A2P6RKA9, A0A2P6RKB7, A0A2P6RLY6, A0A2P6RLZ0, A0A2P6RM66, A0A2P6RM69, A0A2P6RM73, A0A2P6RM76, A0A2P6RM86, A0A2P6RMB2, A0A2P6RMQ5, A0A2P6RUC8, A0A2P6RUY8, A0A2P6RW81, A0A2P6RXA8, A0A2P6S3G8, A0A2P6S4R4, A0A2P6S4S6, A0A2P6S4X4, A0A2P6S655, A0A2P6S6T9, A0A2P6S9K3, A0A2P6S9U2, A0A2P6SBB0, A0A2P6SBC1, A0A2P6SBD4, A0A2P6SPJ2, A0A2P6SQN8
Mitochondrial calcium ion transport, and AAA-type ATPase, N-terminal domain: A0A2P6P2E5, A0A2P6PAM2, A0A2P6PCM2, A0A2P6PGD5, A0A2P6PM70, A0A2P6PXM8, A0A2P6PYH0, A0A2P6PYU4, A0A2P6PZA5, A0A2P6Q1E0, A0A2P6Q776, A0A2P6Q795, A0A2P6QCN8, A0A2P6QIS7, A0A2P6QJ28, A0A2P6QL32, A0A2P6QRN2, A0A2P6R0L9, A0A2P6R2I7, A0A2P6R342, A0A2P6R9Z7, A0A2P6RIK0, A0A2P6RK99, A0A2P6RKA9, A0A2P6RKB7, A0A2P6RLY6, A0A2P6RM69, A0A2P6RM86, A0A2P6RMB2, A0A2P6RMQ5, A0A2P6RUC8, A0A2P6RUY8, A0A2P6RW81, A0A2P6RXA8, A0A2P6S3G8, A0A2P6S4R4, A0A2P6S4S6, A0A2P6S4X4, A0A2P6S655, A0A2P6S6T9, A0A2P6S9K3, A0A2P6S9U2, A0A2P6SBB0, A0A2P6SBC1, A0A2P6SBD4, A0A2P6SPJ2, A0A2P6SQN8
Mitochondrial calcium ion transport, and AAA-type ATPase, N-terminal domain: A0A2P6P2E5, A0A2P6PAM2, A0A2P6PCM2, A0A2P6PGD5, A0A2P6PM70, A0A2P6PXM8, A0A2P6PYH0, A0A2P6PYU4, A0A2P6PZA5, A0A2P6Q1E0, A0A2P6Q795, A0A2P6QCN8, A0A2P6QIS7, A0A2P6QJ28, A0A2P6QL32, A0A2P6R0L9, A0A2P6R2I7, A0A2P6R342, A0A2P6R9Z7, A0A2P6RIK0, A0A2P6RK99, A0A2P6RKA9, A0A2P6RKB7, A0A2P6RLY6, A0A2P6RM69, A0A2P6RMB2, A0A2P6RMQ5, A0A2P6RUC8, A0A2P6RUY8, A0A2P6RXA8, A0A2P6S3G8, A0A2P6S4R4, A0A2P6S4S6, A0A2P6S4X4, A0A2P6S655, A0A2P6S9K3, A0A2P6S9U2, A0A2P6SBB0, A0A2P6SBC1, A0A2P6SBD4, A0A2P6SPJ2, A0A2P6SQN8
Mitochondrial calcium ion transport: A0A2P6P2E5, A0A2P6PAM2, A0A2P6PCM2, A0A2P6PM70, A0A2P6PXM8, A0A2P6PYH0, A0A2P6PYU4, A0A2P6PZA5, A0A2P6Q1E0, A0A2P6Q795, A0A2P6QCN8, A0A2P6QIS7, A0A2P6QJ28, A0A2P6QL32, A0A2P6R2I7, A0A2P6R342, A0A2P6R9Z7, A0A2P6RIK0, A0A2P6RK99, A0A2P6RKA9, A0A2P6RKB7, A0A2P6RLY6, A0A2P6RM69, A0A2P6RMB2, A0A2P6RMQ5, A0A2P6RUC8, A0A2P6RUY8, A0A2P6RXA8, A0A2P6S3G8, A0A2P6S4R4, A0A2P6S4S6, A0A2P6S655, A0A2P6S9K3, A0A2P6SBB0, A0A2P6SBC1, A0A2P6SBD4, A0A2P6SQN8
Mitochondrial calcium ion transport: A0A2P6P2E5, A0A2P6PAM2, A0A2P6PCM2, A0A2P6PM70, A0A2P6PXM8, A0A2P6PYH0, A0A2P6PYU4, A0A2P6PZA5, A0A2P6Q1E0, A0A2P6Q795, A0A2P6QCN8, A0A2P6QIS7, A0A2P6QJ28, A0A2P6QL32, A0A2P6R342, A0A2P6RIK0, A0A2P6RK99, A0A2P6RKA9, A0A2P6RKB7, A0A2P6RM69, A0A2P6RMB2, A0A2P6RMQ5, A0A2P6RUC8, A0A2P6RUY8, A0A2P6RXA8, A0A2P6S3G8, A0A2P6S4R4, A0A2P6S655, A0A2P6S9K3, A0A2P6SBB0, A0A2P6SBD4, A0A2P6SQN8
Mitochondrial calcium ion transport: A0A2P6P2E5, A0A2P6PCM2, A0A2P6PM70, A0A2P6PXM8, A0A2P6PYH0, A0A2P6PZA5, A0A2P6Q1E0, A0A2P6Q795, A0A2P6QCN8, A0A2P6QIS7, A0A2P6QJ28, A0A2P6QL32, A0A2P6RIK0, A0A2P6RK99, A0A2P6RKA9, A0A2P6RKB7, A0A2P6RMB2, A0A2P6RMQ5, A0A2P6RUC8, A0A2P6RUY8, A0A2P6RXA8, A0A2P6S3G8, A0A2P6S4R4, A0A2P6S655, A0A2P6S9K3, A0A2P6SBB0, A0A2P6SQN8
Mixed, incl. Uniplex complex, and Prohibitin: A0A2P6P2E5, A0A2P6PCM2, A0A2P6PXM8, A0A2P6PYH0, A0A2P6PZA5, A0A2P6Q1E0, A0A2P6QCN8, A0A2P6QIS7, A0A2P6QJ28, A0A2P6QL32, A0A2P6RIK0, A0A2P6RKA9, A0A2P6RMQ5, A0A2P6RUC8, A0A2P6S3G8, A0A2P6S4R4, A0A2P6S655, A0A2P6SQN8
Uniplex complex, and Prohibitin: A0A2P6PCM2, A0A2P6PXM8, A0A2P6PYH0, A0A2P6PZA5, A0A2P6QCN8, A0A2P6QJ28, A0A2P6QL32, A0A2P6RIK0, A0A2P6RMQ5, A0A2P6RUC8, A0A2P6S655, A0A2P6SQN8
Uniplex complex, and Intralumenal vesicle formation: A0A2P6PCM2, A0A2P6PXM8, A0A2P6PZA5, A0A2P6QCN8, A0A2P6QL32, A0A2P6RMQ5
Stomatin/HflK family, and ATP-dependent peptidase activity: A0A2P6RK99, A0A2P6RKB7, A0A2P6RMB2, A0A2P6RXA8, A0A2P6S9K3, A0A2P6SBB0
Peptidase M41, and IAA-Ala conjugate hydrolase activity: A0A2P6PMU1, A0A2P6PZI3, A0A2P6Q081, A0A2P6Q8B0, A0A2P6RCA9, A0A2P6S4J6
GTP-binding GTPase Middle Region, and IPP transferase: A0A2P6PYU1, A0A2P6Q588, A0A2P6QFQ1, A0A2P6RPH3, A0A2P6S2W8, A0A2P6S4V1, A0A2P6S956, A0A2P6SA27, A0A2P6SQE8, A0A2P6SQF0
GTP-binding GTPase Middle Region, and IPP transferase: A0A2P6QFQ1, A0A2P6RPH3, A0A2P6S2W8, A0A2P6S956, A0A2P6SQF0
Protein targeting to mitochondrion, and Porin, eukaryotic type: A0A2P6P2E6, A0A2P6P4C4, A0A2P6P4H7, A0A2P6P4L3, A0A2P6P4Q0, A0A2P6P597, A0A2P6P5B0, A0A2P6P8D9, A0A2P6PEI1, A0A2P6PLI5, A0A2P6PP29, A0A2P6PRN9, A0A2P6PRR3, A0A2P6PSX3, A0A2P6PUN0, A0A2P6PUW2, A0A2P6PV88, A0A2P6PV99, A0A2P6PW01, A0A2P6Q0B2, A0A2P6Q0Y3, A0A2P6Q5F5, A0A2P6QD33, A0A2P6QEM7, A0A2P6QF60, A0A2P6QG10, A0A2P6QIP3, A0A2P6QJG0, A0A2P6QKE0, A0A2P6QRI1, A0A2P6QS65, A0A2P6QSS3, A0A2P6QUX5, A0A2P6QV27, A0A2P6QV34, A0A2P6R201, A0A2P6R331, A0A2P6R4U6, A0A2P6R643, A0A2P6RA05, A0A2P6RAM6, A0A2P6RAM9, A0A2P6RAN4, A0A2P6RDN1, A0A2P6RG82, A0A2P6RJU4, A0A2P6RJV0, A0A2P6RP67, A0A2P6RUU8, A0A2P6RYE6, A0A2P6S4S4, A0A2P6SJL1, A0A2P6SJM6, A0A2P6SLE2
Protein import into mitochondrial matrix, and Tim10-like: A0A2P6P4C4, A0A2P6P4H7, A0A2P6P4L3, A0A2P6P4Q0, A0A2P6PP29, A0A2P6PRN9, A0A2P6PRR3, A0A2P6PUN0, A0A2P6PV88, A0A2P6PV99, A0A2P6Q5F5, A0A2P6QD33, A0A2P6QG10, A0A2P6QIP3, A0A2P6QJG0, A0A2P6QKE0, A0A2P6QS65, A0A2P6QUX5, A0A2P6QV34, A0A2P6R643, A0A2P6RA05, A0A2P6RAM6, A0A2P6RAM9, A0A2P6RDN1, A0A2P6RG82, A0A2P6RJU4, A0A2P6RJV0, A0A2P6RUU8, A0A2P6RYE6, A0A2P6SJL1, A0A2P6SJM6
Protein import into mitochondrial matrix, and Alliinase EGF-like domain: A0A2P6P4L3, A0A2P6PRN9, A0A2P6PRR3, A0A2P6PUN0, A0A2P6PV88, A0A2P6Q5F5, A0A2P6QD33, A0A2P6QG10, A0A2P6QS65, A0A2P6QUX5, A0A2P6QV34, A0A2P6R643, A0A2P6RAM6, A0A2P6RAM9, A0A2P6RG82, A0A2P6RJV0, A0A2P6RYE6, A0A2P6SJL1, A0A2P6SJM6
TIM23 mitochondrial import inner membrane translocase complex, and TIM22 mitochondrial import inner membrane insertion complex: A0A2P6P4L3, A0A2P6PRN9, A0A2P6PUN0, A0A2P6Q5F5, A0A2P6QD33, A0A2P6QG10, A0A2P6QS65, A0A2P6QV34, A0A2P6R643, A0A2P6RAM6, A0A2P6RG82, A0A2P6RYE6, A0A2P6SJM6
TIM23 mitochondrial import inner membrane translocase complex, and Mitochondrial import inner membrane translocase subunit TIM22: A0A2P6P4L3, A0A2P6PUN0, A0A2P6Q5F5, A0A2P6QD33, A0A2P6QG10, A0A2P6R643, A0A2P6SJM6
Mixed, incl. Alliinase EGF-like domain, and Tim44-like: A0A2P6PRN9, A0A2P6QS65, A0A2P6QV34, A0A2P6RAM6, A0A2P6RYE6
